Flagellar assembly - Halanaerobium hydrogeniformans
KEGG pathway has02040
Organism: Halanaerobium hydrogeniformans (Prokaryotes > Bacteria > Clostridia > Halanaerobium)
Genes are placed on KEGG's reference pathway by orthology. The organism may not use every step.
Class: Cellular Processes > Cell motility

Genes
- Halsa_0545: flagellin domain protein [K02406]
- Halsa_0965: RNA polymerase, sigma 54 subunit, RpoN [K03092]
- Halsa_1659: RNA polymerase, sigma 70 subunit, RpoD subfamily [K03086]
